Sdr42e1
Organism: Mus musculus (translated from human by orthology)
Identifier: Q9D665
Protein name: Short-chain dehydrogenase/reductase family 42E member 1

Regulation collected from pathway and interaction resources:
- Mycn (N-myc proto-oncogene protein) induces transcription of Sdr42e1 [HTRI, HTRIdb, DoRothEA confidence D; PMID 16093321]